Multi-process regulation > circadian clock system > evening element regulation > Evening Complex (EC) > component ELF3
Fragaria vesca, MapMan bin assignment (PLAZA 5.0)

Identifier: 27.1.6.3.2
Parent bin: Multi-process regulation > circadian clock system > evening element regulation > Evening Complex (EC)

Genes assigned to this bin (2):
- FvH4_6g32780
- FvH4_2g32300
